Malonyl-CoA biosynthesis in Algoriphagus halophilus

Class: Lipid metabolism. Proteins placed by automatic annotation (unreviewed entries).

Sub-pathway: malonyl-CoA from acetyl-CoA
Step 1 of 1: biotin carboxylase (EC 6.3.4.14). Genes: SAMN05444394_1088 (A0A1N6DL38)
  N(6)-biotinyl-L-lysyl-[protein] + hydrogencarbonate + ATP = N(6)-carboxybiotinyl-L-lysyl-[protein] + ADP + phosphate + H(+) [RHEA:13501]
Step 1 of 1: acetyl-CoA carboxytransferase (EC 2.1.3.15). Genes: accA (SAMN05444394_1814, A0A1N6E7M6), accD (SAMN05444394_3877, A0A1N6HPR7)
  N(6)-carboxybiotinyl-L-lysyl-[protein] + acetyl-CoA = N(6)-biotinyl-L-lysyl-[protein] + malonyl-CoA [RHEA:54728]

Not placed at a step:
Other members. Genes: SAMN05444394_1174 (A0A1N6DMZ2)
